Pathway: Steroid biosynthesis - Trachemys scripta elegans (red-eared slider)
KEGG pathway tst00100
Organism: Trachemys scripta elegans (red-eared slider) (Eukaryotes > Animals > Reptiles > Testudines)
Derived from the reference map by orthology, which does not show that the pathway is active here.
Class: Metabolism > Lipid metabolism

## Cholecalciferol biosynthesis (module M00103, complete in this genome)
1) 7-Dehydrocholesterol => Vitamin D3. 7-Dehydrocholesterol + hn <=> Vitamin D3 (R03311). Non-enzymatic.
2) Vitamin D3 => Calcidiol. Calcidiol + [Oxidized NADPH---hemoprotein reductase] + H2O <=> Vitamin D3 + [Reduced NADPH---hemoprotein reductase] + Oxygen (R03611, EC 1.14.14.24). Catalysed by vitamin D 25-hydroxylase: 117877234.
3) Calcidiol => Calcitriol. Calcidiol + 2 Reduced adrenal ferredoxin + 2 H+ + Oxygen <=> Calcitriol + Oxidized adrenal ferredoxin + H2O (R03610, EC 1.14.15.18). Catalysed by calcidiol 1-monooxygenase (25-hydroxyvitamin D3 1alpha-hydroxylase): 117888845.

## Cholesterol biosynthesis, FPP => cholesterol (module M00101, partly present)
1) trans,trans-Farnesyl diphosphate => Presqualene diphosphate. 2 trans,trans-Farnesyl diphosphate <=> Diphosphate + Presqualene diphosphate (R00702, EC 2.5.1.21). Catalysed by farnesyl-diphosphate farnesyltransferase: 117875402, 117875403.
2) Presqualene diphosphate => Squalene. Presqualene diphosphate + NADPH + H+ <=> Diphosphate + Squalene + NADP+ (R02872, EC 2.5.1.21). Catalysed by farnesyl-diphosphate farnesyltransferase: 117875402, 117875403.
3) Squalene => (S)-2,3-Epoxysqualene. Squalene + Oxygen + [Reduced NADPH---hemoprotein reductase] <=> (S)-2,3-Epoxysqualene + [Oxidized NADPH---hemoprotein reductase] + H2O (R02874, EC 1.14.14.17). Catalysed by squalene monooxygenase: SQLE (117873807).
4) (S)-2,3-Epoxysqualene => Lanosterol. Reaction R03199. No gene is listed for this step.
5) Lanosterol => 4,4-Dimethyl-5alpha-cholesta-8,14,24-trien-3beta-ol. Lanosterol + 3 [Reduced NADPH---hemoprotein reductase] + 3 Oxygen <=> 4,4-Dimethyl-5alpha-cholesta-8,14,24-trien-3beta-ol + Formate + 3 [Oxidized NADPH---hemoprotein reductase] + 4 H2O (R05640, EC 1.14.14.154). Catalysed by sterol 14alpha-demethylase: 117872199.
6) 4,4-Dimethyl-5alpha-cholesta-8,14,24-trien-3beta-ol => 14-Demethyllanosterol. 14-Demethyllanosterol + NADP+ <=> 4,4-Dimethyl-5alpha-cholesta-8,14,24-trien-3beta-ol + NADPH + H+ (R05639, EC 1.3.1.70). Catalysed by Delta14-sterol reductase: TM7SF2 (117880777); Delta14-sterol reductase (lamin-B receptor): LBR (117874505).
7) 14-Demethyllanosterol => 4alpha-Methylzymosterol-4-carboxylate. 14-Demethyllanosterol + 6 Ferrocytochrome b5 + 3 Oxygen + 6 H+ <=> 4alpha-Methylzymosterol-4-carboxylate + 6 Ferricytochrome b5 + 4 H2O (R07509, EC 1.14.18.9). Catalysed by methylsterol monooxygenase: MSMO1 (117878139).
8) 4alpha-Methylzymosterol-4-carboxylate => 3-Keto-4-methylzymosterol. 4alpha-Methylzymosterol-4-carboxylate + NADP+ <=> 3-Keto-4-methylzymosterol + NADPH + H+ + CO2 (R07494, EC 1.1.1.170). Catalysed by sterol-4alpha-carboxylate 3-dehydrogenase (decarboxylating): NSDHL (117882424).
9) 3-Keto-4-methylzymosterol => 4alpha-Methylzymosterol. 3-Keto-4-methylzymosterol + NADPH + H+ <=> 4alpha-Methylzymosterol + NADP+ (R07495, EC 1.1.1.270). Catalysed by 17beta-estradiol 17-dehydrogenase / 3beta-hydroxysteroid 3-dehydrogenase: HSD17B7 (117881449).
10) 4alpha-Methylzymosterol => 4alpha-Carboxy-5alpha-cholesta-8,24-dien-3beta-ol. 4alpha-Methylzymosterol + 6 Ferrocytochrome b5 + 3 Oxygen + 6 H+ <=> 4alpha-Carboxy-5alpha-cholesta-8,24-dien-3beta-ol + 6 Ferricytochrome b5 + 4 H2O (R12403, EC 1.14.18.9). Catalysed by methylsterol monooxygenase: MSMO1.
11) 4alpha-Carboxy-5alpha-cholesta-8,24-dien-3beta-ol => Zymosterone. 4alpha-Carboxy-5alpha-cholesta-8,24-dien-3beta-ol + NADP+ <=> Zymosterone + NADPH + H+ + CO2 (R12404, EC 1.1.1.170). Catalysed by sterol-4alpha-carboxylate 3-dehydrogenase (decarboxylating): NSDHL.
12) Zymosterone => Zymosterol. Zymosterone + NADPH + H+ <=> Zymosterol + NADP+ (R12405, EC 1.1.1.270). Catalysed by 17beta-estradiol 17-dehydrogenase / 3beta-hydroxysteroid 3-dehydrogenase: HSD17B7.
13) Zymosterol <=> 5alpha-Cholest-8-en-3beta-ol. Zymosterol + NADPH + H+ <=> 5alpha-Cholest-8-en-3beta-ol + NADP+ (R07498, EC 1.3.1.72). Catalysed by Delta24-sterol reductase: DHCR24 (117881797).
14) 5alpha-Cholest-8-en-3beta-ol => Lathosterol. Lathosterol <=> 5alpha-Cholest-8-en-3beta-ol (R03353, EC 5.3.3.5). Catalysed by cholestenol Delta-isomerase: EBP (117889113).
15) Lathosterol => 7-Dehydrocholesterol. Lathosterol + 2 Ferrocytochrome b5 + Oxygen + 2 H+ <=> 7-Dehydrocholesterol + 2 Ferricytochrome b5 + 2 H2O (R07215, EC 1.14.19.20). Catalysed by Delta7-sterol 5-desaturase: SC5D (117868480).
16) 7-Dehydrocholesterol => Cholesterol. Cholesterol + NAD+ <=> 7-Dehydrocholesterol + NADH + H+ (R01451, EC 1.3.1.21). Catalysed by 7-dehydrocholesterol reductase: DHCR7 (117877048). Alternatively: Cholesterol + NADP+ <=> 7-Dehydrocholesterol + NADPH + H+ (R01456, EC 1.3.1.21). Catalysed by 7-dehydrocholesterol reductase: DHCR7.

## Further reactions
Obtusifoliol => 4alpha-Methyl-5alpha-ergosta-8,14,24(28)-trien-3beta-ol. Obtusifoliol + 3 [Reduced NADPH---hemoprotein reductase] + 3 Oxygen <=> 4alpha-Methyl-5alpha-ergosta-8,14,24(28)-trien-3beta-ol + Formate + 3 [Oxidized NADPH---hemoprotein reductase] + 4 H2O (R05731, EC 1.14.14.154). Catalysed by sterol 14alpha-demethylase: 117872199.
4alpha-Methyl-5alpha-ergosta-8,14,24(28)-trien-3beta-ol => 4alpha-Methylfecosterol. 4alpha-Methyl-5alpha-ergosta-8,14,24(28)-trien-3beta-ol + NADPH + H+ <=> 4alpha-Methylfecosterol + NADP+ (R07483, EC 1.3.1.70). Catalysed by Delta14-sterol reductase: TM7SF2.
4alpha-Methylfecosterol <=> 24-Methylenelophenol (R07484, EC 5.3.3.5). Catalysed by cholestenol Delta-isomerase: EBP.
Delta7-Avenasterol => 5-Dehydroavenasterol. Delta7-Avenasterol + 2 Ferrocytochrome b5 + Oxygen + 2 H+ <=> 5-Dehydroavenasterol + 2 Ferricytochrome b5 + 2 H2O (R07486, EC 1.14.19.20). Catalysed by Delta7-sterol 5-desaturase: SC5D.
5-Dehydroavenasterol <=> Isofucosterol (R07487, EC 1.3.1.21). Catalysed by 7-dehydrocholesterol reductase: DHCR7.
Isofucosterol => beta-Sitosterol. Isofucosterol + NADPH + H+ <=> beta-Sitosterol + NADP+ (R07488, EC 1.3.1.-). Catalysed by Delta24-sterol reductase: DHCR24.
Episterol => 5-Dehydroepisterol. Episterol + 2 Ferrocytochrome b5 + Oxygen + 2 H+ <=> 5-Dehydroepisterol + 2 Ferricytochrome b5 + 2 H2O (R07491, EC 1.14.19.20). Catalysed by Delta7-sterol 5-desaturase: SC5D.
5-Dehydroepisterol <=> 24-Methylenecholesterol (R07492, EC 1.3.1.21). Catalysed by 7-dehydrocholesterol reductase: DHCR7.
24-Methylenecholesterol => Campesterol. 24-Methylenecholesterol + NADPH + H+ <=> Campesterol + NADP+ (R07493, EC 1.3.1.-). Catalysed by Delta24-sterol reductase: DHCR24.
Episterol => 5,7,24(28)-Ergostatrienol. Episterol + 2 Ferrocytochrome b5 + Oxygen + 2 H+ <=> 5,7,24(28)-Ergostatrienol + 2 Ferricytochrome b5 + 2 H2O (R07505). Catalysed by Delta7-sterol 5-desaturase: SC5D.
24-Methylenecholesterol => 24-epi-Campesterol. 24-Methylenecholesterol + NADPH + H+ <=> 24-epi-Campesterol + NADP+ (R11096, EC 1.3.1.-). Catalysed by Delta24-sterol reductase: DHCR24.
Lanosterol <=> 24,25-Dihydrolanosterol. Lanosterol + NADPH + H+ <=> 24,25-Dihydrolanosterol + NADP+ (R03689, EC 1.3.1.72). Catalysed by Delta24-sterol reductase: DHCR24.
Lanosterol => 4,4-Dimethyl-5alpha-cholesta-8,14,24-trien-3beta-ol. Lanosterol + 6 Reduced ferredoxin + 6 H+ + 3 Oxygen <=> 4,4-Dimethyl-5alpha-cholesta-8,14,24-trien-3beta-ol + Formate + 6 Oxidized ferredoxin + 4 H2O (R12323, EC 1.14.15.36). Catalysed by sterol 14alpha-demethylase: 117872199.
14-Demethyllanosterol <=> 4,4-Dimethyl-5alpha-cholesta-8-en-3beta-ol. 14-Demethyllanosterol + NADPH + H+ <=> 4,4-Dimethyl-5alpha-cholesta-8-en-3beta-ol + NADP+ (R07499, EC 1.3.1.72). Catalysed by Delta24-sterol reductase: DHCR24.
Zymosterol <=> 5alpha-Cholesta-7,24-dien-3beta-ol (R04804, EC 5.3.3.5). Catalysed by cholestenol Delta-isomerase: EBP.
7-Dehydrodesmosterol <=> 7-Dehydrocholesterol. 7-Dehydrodesmosterol + NADPH + H+ <=> 7-Dehydrocholesterol + NADP+ (R07507, EC 1.3.1.72). Catalysed by Delta24-sterol reductase: DHCR24.
Lathosterol <=> 5alpha-Cholesta-7,24-dien-3beta-ol. Lathosterol + NADP+ <=> 5alpha-Cholesta-7,24-dien-3beta-ol + NADPH + H+ (R05703, EC 1.3.1.72). Catalysed by Delta24-sterol reductase: DHCR24.
Cholesterol <=> Desmosterol. Cholesterol + NADP+ <=> Desmosterol + H+ + NADPH (R01457, EC 1.3.1.72). Catalysed by Delta24-sterol reductase: DHCR24.
Cholesterol <=> Cholesterol ester. Acyl-CoA + Cholesterol <=> CoA + Cholesterol ester (R01461, EC 2.3.1.26). Catalysed by sterol O-acyltransferase: SOAT1 (117881322), SOAT2 (117889003).
Cholesterol ester => Cholesterol. Cholesterol ester + H2O <=> Cholesterol + Fatty acid (R01462, EC 3.1.1.13). Catalysed by lysosomal acid lipase/cholesteryl ester hydrolase: LIPA (117880180), 117880998, 117881010; bile salt-stimulated lipase: CEL (117889327).
Calcidiol => Secalciferol. Calcidiol + 2 Reduced adrenal ferredoxin + 2 H+ + Oxygen <=> Secalciferol + 2 Oxidized adrenal ferredoxin + H2O (R09516, EC 1.14.15.16). Catalysed by vitamin D3 24-hydroxylase: 117886274.
Calcitriol => Calcitetrol. Calcitriol + 2 Reduced adrenal ferredoxin + 2 H+ + Oxygen <=> Calcitetrol + 2 Oxidized adrenal ferredoxin + H2O (R09515, EC 1.14.15.16). Catalysed by vitamin D3 24-hydroxylase: 117886274.

## Modules complete in this genome
Cholecalciferol biosynthesis (M00103)
